Folate biosynthesis - Phormidium yuhuli
KEGG pathway pyh00790
Organism: Phormidium yuhuli (Prokaryotes > Bacteria > Cyanobacteriota > Phormidium)
Genes are placed on KEGG's reference pathway by orthology. The organism may not use every step.
Only part of this genome's gene assignments is listed here.
Class: Metabolism > Metabolism of cofactors and vitamins

PreQ1 biosynthesis, GTP => 7-Aminomethyl-7-deazaguanine (module M00988, complete in this genome):
Step 1: GTP => Formamidopyrimidine nucleoside triphosphate. GTP + H2O <=> Formamidopyrimidine nucleoside triphosphate (R00428, EC 3.5.4.16). Catalysed by GTP cyclohydrolase IA: folE (NEA10_09300), folE (NEA10_12240).
Step 2: Formamidopyrimidine nucleoside triphosphate => 2,5-Diaminopyrimidine nucleoside triphosphate. Formamidopyrimidine nucleoside triphosphate + H2O <=> 2,5-Diaminopyrimidine nucleoside triphosphate + Formate (R05046, EC 3.5.4.16). Catalysed by GTP cyclohydrolase IA: folE.
Step 3: 2,5-Diaminopyrimidine nucleoside triphosphate <=> 2,5-Diamino-6-(5'-triphosphoryl-3',4'-trihydroxy-2'-oxopentyl)-amino-4-oxopyrimidine (R05048, EC 3.5.4.16). Catalysed by GTP cyclohydrolase IA: folE.
Step 4: 2,5-Diamino-6-(5'-triphosphoryl-3',4'-trihydroxy-2'-oxopentyl)-amino-4-oxopyrimidine => 7,8-Dihydroneopterin 3'-triphosphate. 7,8-Dihydroneopterin 3'-triphosphate + H2O <=> 2,5-Diamino-6-(5'-triphosphoryl-3',4'-trihydroxy-2'-oxopentyl)-amino-4-oxopyrimidine (R04639, EC 3.5.4.16). Catalysed by GTP cyclohydrolase IA: folE.
Step 5: 7,8-Dihydroneopterin 3'-triphosphate => 6-Carboxy-5,6,7,8-tetrahydropterin. 7,8-Dihydroneopterin 3'-triphosphate + H2O <=> 6-Carboxy-5,6,7,8-tetrahydropterin + Acetaldehyde + Triphosphate (R09959, EC 4.1.2.50). Catalysed by 6-pyruvoyltetrahydropterin/6-carboxytetrahydropterin synthase: NEA10_13480.
Step 6: 6-Carboxy-5,6,7,8-tetrahydropterin => 7-Carboxy-7-carbaguanine. 6-Carboxy-5,6,7,8-tetrahydropterin <=> 7-Carboxy-7-carbaguanine + Ammonia (R10002, EC 4.3.99.3). Catalysed by 7-carboxy-7-deazaguanine synthase: NEA10_06740.
Step 7: 7-Carboxy-7-carbaguanine => 7-Cyano-7-carbaguanine. 2 ATP + Ammonia + 7-Carboxy-7-carbaguanine <=> 2 AMP + 2 Diphosphate + 7-Cyano-7-carbaguanine (R09978, EC 6.3.4.20). Catalysed by 7-cyano-7-deazaguanine synthase: queC (NEA10_01085).
Step 8: 7-Cyano-7-carbaguanine => 7-Aminomethyl-7-carbaguanine. 7-Aminomethyl-7-carbaguanine + 2 NADP+ <=> 7-Cyano-7-carbaguanine + 2 NADPH + 2 H+ (R07605, EC 1.7.1.13). Catalysed by 7-cyano-7-deazaguanine reductase: queF (NEA10_04620).

Molybdenum cofactor biosynthesis, GTP => molybdenum cofactor (module M00880, complete in this genome):
Step 1: GTP => (8S)-3',8-Cyclo-7,8-dihydroguanosine 5'-triphosphate. GTP + S-Adenosyl-L-methionine + Reduced acceptor <=> (8S)-3',8-Cyclo-7,8-dihydroguanosine 5'-triphosphate + 5'-Deoxyadenosine + L-Methionine + Acceptor (R09394, EC 4.1.99.22). Catalysed by GTP 3',8-cyclase: moaA (NEA10_06340).
Step 2: (8S)-3',8-Cyclo-7,8-dihydroguanosine 5'-triphosphate => Precursor Z. (8S)-3',8-Cyclo-7,8-dihydroguanosine 5'-triphosphate + H2O <=> Precursor Z + Diphosphate (R11372, EC 4.6.1.17). Catalysed by cyclic pyranopterin monophosphate synthase: moaC (NEA10_18280).
Step 3: Precursor Z => Molybdopterin. Precursor Z + 2 Thiocarboxy-[sulfur-carrier protein] <=> Molybdopterin + 2 Sulfur-carrier protein (R09395, EC 2.8.1.12). Catalysed by molybdopterin synthase catalytic subunit: NEA10_06495.
Step 4: Molybdopterin => Adenylated molybdopterin. ATP + Molybdopterin <=> Diphosphate + Adenylated molybdopterin (R09726, EC 2.7.7.75). Catalysed by molybdopterin adenylyltransferase: moaB (NEA10_03785).
Step 5: Adenylated molybdopterin => Molybdoenzyme molybdenum cofactor. Adenylated molybdopterin + Molybdate <=> Molybdoenzyme molybdenum cofactor + AMP + H2O (R09735, EC 2.10.1.1). Catalysed by molybdopterin molybdotransferase: NEA10_14610.

Tetrahydrofolate biosynthesis, GTP => THF (module M00126, partly present):
Step 1: GTP => Formamidopyrimidine nucleoside triphosphate. Reaction R00428 (folE), as in step 1 of module M00988.
Step 2: Formamidopyrimidine nucleoside triphosphate => 2,5-Diaminopyrimidine nucleoside triphosphate. Reaction R05046 (folE), as in step 2 of module M00988.
Step 3: 2,5-Diaminopyrimidine nucleoside triphosphate => 2,5-Diamino-6-(5'-triphosphoryl-3',4'-trihydroxy-2'-oxopentyl)-amino-4-oxopyrimidine. Reaction R05048 (folE), as in step 3 of module M00988.
Step 4: 2,5-Diamino-6-(5'-triphosphoryl-3',4'-trihydroxy-2'-oxopentyl)-amino-4-oxopyrimidine => 7,8-Dihydroneopterin 3'-triphosphate. Reaction R04639 (folE), as in step 4 of module M00988.
Step 5: 7,8-Dihydroneopterin 3'-triphosphate => Dihydroneopterin phosphate. Reaction R04638.
Step 6: Dihydroneopterin phosphate => 7,8-Dihydroneopterin. Reaction R04621.
Step 7: 7,8-Dihydroneopterin => 6-(Hydroxymethyl)-7,8-dihydropterin. 7,8-Dihydroneopterin <=> Glycolaldehyde + 6-(Hydroxymethyl)-7,8-dihydropterin (R03504, EC 4.1.2.25). Catalysed by 7,8-dihydroneopterin aldolase/epimerase/oxygenase: folB (NEA10_01060).
Step 8: 6-(Hydroxymethyl)-7,8-dihydropterin => 6-Hydroxymethyl-7,8-dihydropterin diphosphate. ATP + 6-(Hydroxymethyl)-7,8-dihydropterin <=> AMP + 6-Hydroxymethyl-7,8-dihydropterin diphosphate (R03503, EC 2.7.6.3). Catalysed by 2-amino-4-hydroxy-6-hydroxymethyldihydropteridine diphosphokinase: folK (NEA10_18645).
Step 9: From the product of step 7: 6-(Hydroxymethyl)-7,8-dihydropterin => Dihydropteroate. 6-(Hydroxymethyl)-7,8-dihydropterin + 4-Aminobenzoate <=> Dihydropteroate + H2O (R03066, EC 2.5.1.15). Catalysed by dihydropteroate synthase: folP (NEA10_02115).
Step 10: From the product of step 8: 6-Hydroxymethyl-7,8-dihydropterin diphosphate => Dihydropteroate. 6-Hydroxymethyl-7,8-dihydropterin diphosphate + 4-Aminobenzoate <=> Diphosphate + Dihydropteroate (R03067, EC 2.5.1.15). Catalysed by dihydropteroate synthase: folP.
Step 11: Dihydropteroate => Dihydrofolate. ATP + Dihydropteroate + L-Glutamate <=> ADP + Orthophosphate + Dihydrofolate (R02237, EC 6.3.2.12, 6.3.2.17). Catalysed by dihydrofolate synthase / folylpolyglutamate synthase: NEA10_17780.
Step 12: Dihydrofolate <=> Tetrahydrofolate. Reaction R00936 or R00939.

Further reactions:
GTP => 2,5-Diamino-6-(5-phospho-D-ribosylamino)pyrimidin-4(3H)-one. GTP + 4 H2O <=> Formate + 2,5-Diamino-6-(5-phospho-D-ribosylamino)pyrimidin-4(3H)-one + 2 Orthophosphate (R00425, EC 3.5.4.25). Catalysed by 3,4-dihydroxy 2-butanone 4-phosphate synthase / GTP cyclohydrolase II: ribBA (NEA10_09645).
7,8-Dihydroneopterin 3'-triphosphate => 6-Pyruvoyltetrahydropterin. 7,8-Dihydroneopterin 3'-triphosphate <=> 6-Pyruvoyltetrahydropterin + Triphosphate (R04286, EC 4.2.3.12). Catalysed by 6-pyruvoyltetrahydropterin/6-carboxytetrahydropterin synthase: NEA10_13480.
7,8-Dihydroneopterin => 7,8-Dihydroxanthopterin. 7,8-Dihydroneopterin + Oxygen <=> 7,8-Dihydroxanthopterin + Formate + Glycolaldehyde (R11037, EC 1.13.11.81). Catalysed by 7,8-dihydroneopterin aldolase/epimerase/oxygenase: folB.
7,8-Dihydroneopterin <=> 7,8-Dihydromonapterin (R11073, EC 5.1.99.8). Catalysed by 7,8-dihydroneopterin aldolase/epimerase/oxygenase: folB.
Tetrahydrofolate <=> THF-L-glutamate. ATP + Tetrahydrofolate + L-Glutamate <=> ADP + Orthophosphate + THF-L-glutamate (R00942, EC 6.3.2.17). Catalysed by dihydrofolate synthase / folylpolyglutamate synthase: NEA10_17780.
4a-Hydroxytetrahydrobiopterin => Dihydrobiopterin. 4a-Hydroxytetrahydrobiopterin <=> Dihydrobiopterin + H2O (R04734, EC 4.2.1.96). Catalysed by 4a-hydroxytetrahydrobiopterin dehydratase: NEA10_10155.
Molybdoenzyme molybdenum cofactor => Guanylyl molybdenum cofactor. Molybdoenzyme molybdenum cofactor + GTP <=> Guanylyl molybdenum cofactor + Diphosphate (R11581, EC 2.7.7.77). Catalysed by molybdenum cofactor guanylyltransferase: NEA10_19600.
Chorismate => 4-Amino-4-deoxychorismate. Chorismate + L-Glutamine <=> 4-Amino-4-deoxychorismate + L-Glutamate (R01716, EC 2.6.1.85). Catalysed by para-aminobenzoate synthetase component I: NEA10_20415.
4-Amino-4-deoxychorismate => 4-Aminobenzoate. 4-Amino-4-deoxychorismate <=> 4-Aminobenzoate + Pyruvate (R05553, EC 4.1.3.38). Catalysed by 4-amino-4-deoxychorismate lyase: NEA10_05150.
THF-polyglutamate <=> THF-polyglutamate. ATP + THF-polyglutamate(n) + L-Glutamate <=> ADP + Orthophosphate + THF-polyglutamate(n+1) (R04241, EC 6.3.2.17). Catalysed by dihydrofolate synthase / folylpolyglutamate synthase: NEA10_17780.

Modules complete in this genome:
Molybdenum cofactor biosynthesis, GTP => molybdenum cofactor (M00880)
PreQ1 biosynthesis, GTP => 7-Aminomethyl-7-deazaguanine (M00988)
